# Cell cycle organisation > germline development > embryogenesis

Organism: Salvia bowleyana
Source: MapMan bin assignment (PLAZA 5.0)

Cell cycle organisation > germline development > embryogenesis > regulatory factor (GEX1) (1):
SalBow4G2398

Cell cycle organisation > germline development > embryogenesis > regulatory factor (GEX3) (1):
- SalBow1G3878

Identifier: 13.7.4
Parent bin: Cell cycle organisation > germline development
Child terms with annotated genes: Cell cycle organisation > germline development > embryogenesis > regulatory factor (GEX1) (1); Cell cycle organisation > germline development > embryogenesis > regulatory factor (GEX3) (1)
